Organism: Salvia bowleyana
Source: MapMan bin assignment (PLAZA 5.0)

Genes assigned to this bin (1):
- SalBow6G4103

MapMan bin: Cell cycle organisation > organellar DNA replication > RNA primer removal > mitochondrial RNA exonuclease
Identifier: 13.5.6.2
Parent bin: Cell cycle organisation > organellar DNA replication > RNA primer removal
